L-proline degradation into L-glutamate in Paenibacillus tyrphae

Class: Amino-acid degradation. Proteins placed by automatic annotation (unreviewed entries).

Sub-pathway: L-glutamate from L-proline
Step 1 of 2: proline dehydrogenase (EC 1.5.5.2). Genes: ET33_27590 (A0A081NUK3), ET33_24680 (A0A081P8R0)
  L-proline + a quinone = (S)-1-pyrroline-5-carboxylate + a quinol + H(+) [RHEA:23784]
